AGORA2 Bartonella quintana RM 11: Tryptophan metabolism
Organism: Bartonella quintana RM 11
3 reactions and 3 genes.

1. 5-(2-Formylethyl)-4,6-dihydroxypicolinate: NADP+ Oxidoreductase (FEDHPNTOR)
   5-(beta-Formylethyl)-4,6-dihydroxypicolinate + H2O + NADP+ ⇌ 5-(beta-Carboxyethyl)-4,6-dihydroxypicolinate + 2 H+ + NADPH  (cytosol)
   Genes: RM11_RS05035 or MF1_RS04960 [WP_014924368.1]

2. 5-(2-Formylethyl)-4,6-dihydroxypicolinate: NAD+ Oxidoreductase (FEDHPOR)
   5-(beta-Formylethyl)-4,6-dihydroxypicolinate + H2O + NAD+ ⇌ 5-(beta-Carboxyethyl)-4,6-dihydroxypicolinate + 2 H+ + NADH  (cytosol)
   Genes: RM11_RS05035 or MF1_RS04960 [WP_014924368.1]

3. 5-Hydroxykynurenine:2-oxoglutarate aminotransferase (HKNOGAT)
   2-Oxocarboxylate + 5-hydroxykynurenine ⇌ 4-(2-Amino-5-hydroxyphenyl)-2,4-dioxobutanoate + Amino acid + H+  (cytosol)
   Genes: WP_042995267.1